Organism: Panicum hallii
Source: MapMan bin assignment (PLAZA 5.0)

Genes assigned to this bin (1):
- Pahal.9G536200

MapMan bin: Protein biosynthesis > ribosome biogenesis > rRNA biosynthesis > post-transcriptional rRNA modification > methylation > C/D small nucleolar ribonucleoprotein (snoRNP) rRNA methylation complex > component Snu13
Identifier: 17.1.1.2.1.5.4
Parent bin: Protein biosynthesis > ribosome biogenesis > rRNA biosynthesis > post-transcriptional rRNA modification > methylation > C/D small nucleolar ribonucleoprotein (snoRNP) rRNA methylation complex
